1,4-dihydroxy-2-naphthoate biosynthesis in Microcella alkaliphila

Class: Quinol/quinone metabolism. Proteins placed by automatic annotation (unreviewed entries).

Sub-pathway: 1,4-dihydroxy-2-naphthoate from chorismate
Step 2 of 7: 2-succinyl-5-enolpyruvyl-6-hydroxy-3-cyclohexene-1-carboxylic-acid synthase (EC 2.2.1.9). Genes: menD (EV140_1314, A0A4Q7TK35)
  isochorismate + 2-oxoglutarate + H(+) = 5-enolpyruvoyl-6-hydroxy-2-succinyl-cyclohex-3-ene-1-carboxylate + CO2 [RHEA:25593]
Step 4 of 7: o-succinylbenzoate synthase (EC 4.2.1.113). Genes: menC (EV140_1320, A0A4V2FNC5)
  (1R,6R)-6-hydroxy-2-succinyl-cyclohexa-2,4-diene-1-carboxylate = 2-succinylbenzoate + H2O [RHEA:10196]
Step 6 of 7: 1,4-dihydroxy-2-naphthoyl-CoA synthase (EC 4.1.3.36). Genes: menB (EV140_1319, A0A4Q7TMG0)
  2-succinylbenzoyl-CoA + H(+) = 1,4-dihydroxy-2-naphthoyl-CoA + H2O [RHEA:26562]

Not placed at a step:
Other members. Genes: EV140_0070 (A0A4Q7TZ62)
